XMP biosynthesis via salvage pathway in Salimicrobium jeotgali

Class: Purine metabolism. Proteins placed by automatic annotation (unreviewed entries).

Sub-pathway: XMP from xanthine
Step 1 of 1: xanthine phosphoribosyltransferase (EC 2.4.2.22). Genes: xpt (MJ3_00105, K2HBB9)
  XMP + diphosphate = xanthine + 5-phospho-alpha-D-ribose 1-diphosphate [RHEA:10800]
